A KEGG organism pathway
Organism: Shewanella yunxiaonensis (Prokaryotes > Bacteria > other Gammaproteobacteria > Shewanella)
Derived from the reference map by orthology, which does not show that the pathway is active here.

Reaction sequence 1
Step 1: UDP => dUDP. dUDP + Thioredoxin disulfide + H2O <=> Thioredoxin + UDP (R02018, EC 1.17.4.1). Catalysed by ribonucleoside-diphosphate reductase alpha chain: nrdA (KDN34_08985); ribonucleoside-diphosphate reductase beta chain: nrdB (KDN34_08990).
Step 2: dUDP <=> dUTP. ATP + dUDP <=> ADP + dUTP (R02331, EC 2.7.4.6). Catalysed by nucleoside-diphosphate kinase: ndk (KDN34_06225).
Step 3: dUTP => dUMP. dUTP + H2O <=> dUMP + Diphosphate (R02100, EC 3.6.1.23). Catalysed by dUTP diphosphatase: dut (KDN34_01120).
Step 4: dUMP => dTMP. dUMP + 5,10-Methylenetetrahydrofolate <=> Dihydrofolate + dTMP (R02101, EC 2.1.1.45). Catalysed by thymidylate synthase: thyA (KDN34_11990).
Step 5: dTMP => dTDP. ATP + dTMP <=> ADP + dTDP (R02094, EC 2.7.4.9). Catalysed by dTMP kinase: KDN34_09770.
Step 6: dTDP <=> dTTP. ATP + dTDP <=> ADP + dTTP (R02093, EC 2.7.4.6). Catalysed by nucleoside-diphosphate kinase: ndk.

Reaction sequence 2
Step 1: UMP <=> UDP. ATP + UMP <=> ADP + UDP (R00158, EC 2.7.4.22). Catalysed by uridylate kinase: pyrH (KDN34_11615).
Step 2: UDP <=> UTP. ATP + UDP <=> ADP + UTP (R00156, EC 2.7.4.6). Catalysed by nucleoside-diphosphate kinase: ndk.
Step 3: UTP => CTP. ATP + UTP + Ammonia <=> ADP + Orthophosphate + CTP (R00571, EC 6.3.4.2). Catalysed by CTP synthase: KDN34_11360. Alternatively: ATP + UTP + L-Glutamine + H2O <=> ADP + Orthophosphate + CTP + L-Glutamate (R00573, EC 6.3.4.2). Catalysed by CTP synthase: KDN34_11360.
Step 4: CTP <=> CDP. ATP + CDP <=> ADP + CTP (R00570, EC 2.7.4.6). Catalysed by nucleoside-diphosphate kinase: ndk.

Reaction sequence 3
Step 1: ADP => dADP. dADP + Thioredoxin disulfide + H2O <=> Thioredoxin + ADP (R02017, EC 1.17.4.1). Catalysed by ribonucleoside-diphosphate reductase alpha chain: nrdA; ribonucleoside-diphosphate reductase beta chain: nrdB.
Step 2: dADP => dATP. ATP + dADP <=> ADP + dATP (R01137, EC 2.7.4.6). Catalysed by nucleoside-diphosphate kinase: ndk.
Step 3: New starting compound: GDP => dGDP. dGDP + Thioredoxin disulfide + H2O <=> GDP + Thioredoxin (R02019, EC 1.17.4.1). Catalysed by ribonucleoside-diphosphate reductase alpha chain: nrdA; ribonucleoside-diphosphate reductase beta chain: nrdB.
Step 4: dGDP => dGTP. ATP + dGDP <=> ADP + dGTP (R01857, EC 2.7.4.6). Catalysed by nucleoside-diphosphate kinase: ndk.
Step 5: New starting compound: CDP => dCDP. dCDP + Thioredoxin disulfide + H2O <=> Thioredoxin + CDP (R02024, EC 1.17.4.1). Catalysed by ribonucleoside-diphosphate reductase alpha chain: nrdA; ribonucleoside-diphosphate reductase beta chain: nrdB.
Step 6: dCDP <=> dCTP. ATP + dCDP <=> ADP + dCTP (R02326, EC 2.7.4.6). Catalysed by nucleoside-diphosphate kinase: ndk.
Step 7: New starting compound: UDP => dUDP. Reaction R02018 (nrdA, nrdB), as in step 1 of reaction sequence 1.
Step 8: dUDP <=> dUTP. Reaction R02331 (ndk), as in step 2 of reaction sequence 1.

Reaction sequence 4
Step 1: L-Glutamine => Carbamoyl phosphate. 2 ATP + L-Glutamine + HCO3- + H2O <=> 2 ADP + Orthophosphate + L-Glutamate + Carbamoyl phosphate (R00575, EC 6.3.5.5). Catalysed by carbamoyl-phosphate synthase large subunit: carB (KDN34_03945); carbamoyl-phosphate synthase small subunit: carA (KDN34_03940).
Step 2: Carbamoyl phosphate => N-Carbamoyl-L-aspartate. Carbamoyl phosphate + L-Aspartate <=> Orthophosphate + N-Carbamoyl-L-aspartate (R01397, EC 2.1.3.2). Catalysed by aspartate carbamoyltransferase catalytic subunit: KDN34_12120.
Step 3: N-Carbamoyl-L-aspartate <=> (S)-Dihydroorotate. (S)-Dihydroorotate + H2O <=> N-Carbamoyl-L-aspartate (R01993, EC 3.5.2.3). Catalysed by dihydroorotase: pyrC (KDN34_01110).
Step 4: (S)-Dihydroorotate <=> Orotate. (S)-Dihydroorotate + Quinone <=> Orotate + Hydroquinone (R01868, EC 1.3.5.2). Catalysed by dihydroorotate dehydrogenase: pyrD (KDN34_09670).
Step 5: Orotate + 5-Phospho-alpha-D-ribose 1-diphosphate <=> Orotidine 5'-phosphate. Orotidine 5'-phosphate + Diphosphate <=> Orotate + 5-Phospho-alpha-D-ribose 1-diphosphate (R01870, EC 2.4.2.10). Catalysed by orotate phosphoribosyltransferase: pyrE (KDN34_01100).
Step 6: Orotidine 5'-phosphate => UMP. Orotidine 5'-phosphate <=> UMP + CO2 (R00965, EC 4.1.1.23). Catalysed by orotidine-5'-phosphate decarboxylase: pyrF (KDN34_08925).

Further reactions
- Uracil => UMP. UMP + Diphosphate <=> Uracil + 5-Phospho-alpha-D-ribose 1-diphosphate (R00966, EC 2.4.2.9). Catalysed by uracil phosphoribosyltransferase: upp (KDN34_09895).
- UMP => Uridine. UMP + H2O <=> Uridine + Orthophosphate (R00963, EC 3.1.3.5, 3.1.3.-). Catalysed by 5'-nucleotidase: KDN34_10870; 5'-nucleotidase: KDN34_09910; 5'/3'-nucleotidase: surE (KDN34_11330); pyrimidine 5'-nucleotidase: yjjG (KDN34_16180).
- Uridine => UMP. ATP + Uridine <=> ADP + UMP (R00964, EC 2.7.1.48). Catalysed by uridine kinase: udk (KDN34_09790).
- UMP => Uracil. UMP + H2O <=> Uracil + D-Ribose 5-phosphate (R12955, EC 3.2.2.10). Catalysed by pyrimidine/purine-5'-nucleotide nucleosidase: KDN34_11445.
- Uridine => UMP. UTP + Uridine <=> UDP + UMP (R00967). Catalysed by uridine kinase: udk.
- Uridine => UMP. GTP + Uridine <=> GDP + UMP (R00968, EC 2.7.1.48). Catalysed by uridine kinase: udk.
- Uridine => UMP. ITP + Uridine <=> IDP + UMP (R00970). Catalysed by uridine kinase: udk.
- Uridine <=> Uracil. Uridine + Orthophosphate <=> Uracil + alpha-D-Ribose 1-phosphate (R01876, EC 2.4.2.2, 2.4.2.3). Catalysed by uridine phosphorylase: udp (KDN34_01500), KDN34_15270; purine/pyrimidine-nucleoside phosphorylase: KDN34_02600.
- Uridine => UMP. dGTP + Uridine <=> dGDP + UMP (R01880). Catalysed by uridine kinase: udk.
- Uridine => UMP. dTTP + Uridine <=> dTDP + UMP (R02097). Catalysed by uridine kinase: udk.
- Uridine => UMP. dCTP + Uridine <=> dCDP + UMP (R02327). Catalysed by uridine kinase: udk.
- Uridine => UMP. dUTP + Uridine <=> dUDP + UMP (R02332). Catalysed by uridine kinase: udk.
- dUMP => dUDP. ATP + dUMP <=> ADP + dUDP (R02098, EC 2.7.4.9). Catalysed by dTMP kinase: KDN34_09770.
- dUMP => Deoxyuridine. dUMP + H2O <=> Deoxyuridine + Orthophosphate (R02102, EC 3.1.3.5, 3.1.3.89, 3.1.3.-). Catalysed by 5'-nucleotidase: KDN34_10870; 5'-nucleotidase: KDN34_09910; 5'/3'-nucleotidase: surE; 5'-deoxynucleotidase: yfbR (KDN34_08900); pyrimidine 5'-nucleotidase: yjjG.
- Deoxyuridine => dUMP. ATP + Deoxyuridine <=> ADP + dUMP (R02099, EC 2.7.1.21). Catalysed by thymidine kinase: KDN34_04815.
- Deoxyuridine <=> Uracil. Deoxyuridine + Orthophosphate <=> Uracil + 2-Deoxy-D-ribose 1-phosphate (R02484, EC 2.4.2.3, 2.4.2.4). Catalysed by uridine phosphorylase: udp, KDN34_15270; thymidine phosphorylase: deoA (KDN34_04075).
- dTMP => Thymidine. dTMP + H2O <=> Thymidine + Orthophosphate (R01569, EC 3.1.3.5, 3.1.3.89, 3.1.3.-). Catalysed by 5'-nucleotidase: KDN34_10870; 5'-nucleotidase: KDN34_09910; 5'/3'-nucleotidase: surE; 5'-deoxynucleotidase: yfbR; pyrimidine 5'-nucleotidase: yjjG.
- Thymidine => dTMP. ATP + Thymidine <=> ADP + dTMP (R01567, EC 2.7.1.21). Catalysed by thymidine kinase: KDN34_04815.
- dTMP => Thymine. dTMP + H2O <=> Thymine + 2-Deoxy-D-ribose 1-phosphate (R12956, EC 3.2.2.10). Catalysed by pyrimidine/purine-5'-nucleotide nucleosidase: KDN34_11445.
- Thymidine <=> Thymine + 2-Deoxy-D-ribose 1-phosphate. Thymidine + Orthophosphate <=> Thymine + 2-Deoxy-D-ribose 1-phosphate (R01570, EC 2.4.2.2, 2.4.2.4). Catalysed by thymidine phosphorylase: deoA; purine/pyrimidine-nucleoside phosphorylase: KDN34_02600.
- dTTP => dTMP. dTTP + H2O <=> dTMP + Diphosphate (R11323, EC 3.6.1.9, 3.6.1.-). Catalysed by nucleoside triphosphate diphosphatase: mazG (KDN34_11370); nucleoside triphosphate pyrophosphatase: maf (KDN34_15500).
- UTP => UMP. UTP + H2O <=> UMP + Diphosphate (R00662, EC 3.6.1.9, 3.6.1.-). Catalysed by nucleoside triphosphate diphosphatase: mazG; nucleoside triphosphate pyrophosphatase: maf; UTP pyrophosphatase: KDN34_10355.
- UTP => dUTP. UTP + Formate <=> dUTP + CO2 + H2O (R11635, EC 1.1.98.6). Catalysed by ribonucleoside-triphosphate reductase (formate): nrdD (KDN34_10335).
- CTP => CMP. CTP + H2O <=> CMP + Diphosphate (R00515, EC 3.6.1.9, 3.6.1.-). Catalysed by nucleoside triphosphate diphosphatase: mazG; nucleoside triphosphate pyrophosphatase: maf.
- CMP => Cytosine. CMP + H2O <=> Cytosine + D-Ribose 5-phosphate (R00510, EC 3.2.2.10). Catalysed by pyrimidine/purine-5'-nucleotide nucleosidase: KDN34_11445.
- Cytosine <=> Cytidine. Cytidine + Orthophosphate <=> Cytosine + alpha-D-Ribose 1-phosphate (R02296, EC 2.4.2.2). Catalysed by purine/pyrimidine-nucleoside phosphorylase: KDN34_02600.
- Cytidine => CMP. ATP + Cytidine <=> ADP + CMP (R00513, EC 2.7.1.48). Catalysed by uridine kinase: udk.
- CMP => Cytidine. CMP + H2O <=> Cytidine + Orthophosphate (R00511, EC 3.1.3.5, 3.1.3.-). Catalysed by 5'-nucleotidase: KDN34_10870; 5'-nucleotidase: KDN34_09910; 5'/3'-nucleotidase: surE; pyrimidine 5'-nucleotidase: yjjG.
- Cytidine => CMP. UTP + Cytidine <=> UDP + CMP (R00516). Catalysed by uridine kinase: udk.
- CMP <=> CDP. ATP + CMP <=> ADP + CDP (R00512, EC 2.7.4.25). Catalysed by CMP/dCMP kinase: cmk (KDN34_08950).
- dCMP => Deoxycytidine. dCMP + H2O <=> Deoxycytidine + Orthophosphate (R01664, EC 3.1.3.5, 3.1.3.89, 3.1.3.-). Catalysed by 5'-nucleotidase: KDN34_10870; 5'-nucleotidase: KDN34_09910; 5'/3'-nucleotidase: surE; 5'-deoxynucleotidase: yfbR; pyrimidine 5'-nucleotidase: yjjG.
- dCMP <=> dCDP. ATP + dCMP <=> ADP + dCDP (R01665, EC 2.7.4.25). Catalysed by CMP/dCMP kinase: cmk.
- 2'-Deoxy-5-hydroxymethylcytidine-5'-diphosphate => 2'-Deoxy-5-hydroxymethylcytidine-5'-triphosphate. 2'-Deoxy-5-hydroxymethylcytidine-5'-diphosphate + ATP <=> 2'-Deoxy-5-hydroxymethylcytidine-5'-triphosphate + ADP (R00139, EC 2.7.4.6). Catalysed by nucleoside-diphosphate kinase: ndk.
- Deoxycytidine => Deoxyuridine. Deoxycytidine + H2O <=> Deoxyuridine + Ammonia (R02485, EC 3.5.4.5). Catalysed by cytidine deaminase: cdd (KDN34_09980).
- dCTP => dUTP. dCTP + H2O <=> dUTP + Ammonia (R02325, EC 3.5.4.13). Catalysed by dCTP deaminase: dcd (KDN34_09785).
- Cytidine => CMP. GTP + Cytidine <=> GDP + CMP (R00517, EC 2.7.1.48). Catalysed by uridine kinase: udk.
- Cytidine => CMP. dATP + Cytidine <=> dADP + CMP (R01548). Catalysed by uridine kinase: udk.
- Cytidine => Uridine. Cytidine + H2O <=> Uridine + Ammonia (R01878, EC 3.5.4.5). Catalysed by cytidine deaminase: cdd.
- Cytidine => CMP. dGTP + Cytidine <=> dGDP + CMP (R02091). Catalysed by uridine kinase: udk.
- Cytidine => CMP. dCTP + Cytidine <=> dCDP + CMP (R02371). Catalysed by uridine kinase: udk.
- Cytidine => CMP. dUTP + Cytidine <=> dUDP + CMP (R02372). Catalysed by uridine kinase: udk.
- CTP => dCTP. CTP + Formate <=> dCTP + CO2 + H2O (R11636, EC 1.1.98.6). Catalysed by ribonucleoside-triphosphate reductase (formate): nrdD.
- 2',3'-Cyclic UMP => 3'-UMP. 2',3'-Cyclic UMP + H2O <=> 3'-UMP (R03538, EC 3.1.4.16). Catalysed by 2',3'-cyclic-nucleotide 2'-phosphodiesterase / 3'-nucleotidase: KDN34_07390.
- 3'-UMP => Uridine. 3'-UMP + H2O <=> Uridine + Orthophosphate (R01877, EC 3.1.3.6). Catalysed by 2',3'-cyclic-nucleotide 2'-phosphodiesterase / 3'-nucleotidase: KDN34_07390; 5'/3'-nucleotidase: surE.
- 2',3'-Cyclic CMP => 3'-CMP. 2',3'-Cyclic CMP + H2O <=> 3'-CMP (R03929, EC 3.1.4.16). Catalysed by 2',3'-cyclic-nucleotide 2'-phosphodiesterase / 3'-nucleotidase: KDN34_07390.
- 3'-CMP => Cytidine. 3'-CMP + H2O <=> Cytidine + Orthophosphate (R02370, EC 3.1.3.6). Catalysed by 2',3'-cyclic-nucleotide 2'-phosphodiesterase / 3'-nucleotidase: KDN34_07390; 5'/3'-nucleotidase: surE.

Name of this pathway: Pyrimidine metabolism - Shewanella yunxiaonensis
KEGG pathway syk00240
Class: Metabolism > Nucleotide metabolism

Modules complete in this genome
- Pyrimidine ribonucleotide biosynthesis, UMP => UDP/UTP,CDP/CTP (M00052)
- Deoxyribonucleotide biosynthesis, ADP/GDP/CDP/UDP => dATP/dGTP/dCTP/dUTP (M00053)
- Pyrimidine deoxyribonucleotide biosynthesis, UDP => dTTP (M00938)
